Protein modification > disulfide bond formation > endoplasmic reticulum
Galdieria sulphuraria, MapMan bin assignment (Mercator4 X4, Ensembl Plants 39)

Identifier: 18.4.1
Parent bin: Protein modification > disulfide bond formation
Child terms with annotated genes: Protein modification > disulfide bond formation > endoplasmic reticulum > thiol-disulfide oxidoreductase (ERO) (1)

Protein modification > disulfide bond formation > endoplasmic reticulum > thiol-disulfide oxidoreductase (ERO) (1):
- Gasu_11830 (ERO1-like protein beta)
